EMBL GEMs Fictibacillus gelatini DSM 15865: Alanine and Aspartate Metabolism
Organism: Fictibacillus gelatini DSM 15865
8 reactions and 14 genes.
The model file names no subsystems; reactions are grouped by the subsystem or pathway that their identifiers have in BiGG, VMH, KEGG or MetaCyc, so a group may be only a fragment of its pathway.

reaction | equation | compartment | EC | gene rule | PMID
ALAR: Alanine racemase | L-Alanine ⇌ D-Alanine | cytosol | 5.1.1.1 | WP_026678614.1 or WP_035350502.1 | -
ALATA_L: L-alanine transaminase | 2-Oxoglutarate + L-Alanine ⇌ L-Glutamate + Pyruvate | cytosol | 2.6.1.2 | WP_026678151.1 or WP_035351907.1 | -
ASPTA: Aspartate transaminase | 2-Oxoglutarate + L-Aspartate ⇌ L-Glutamate + Oxaloacetate | cytosol | 2.6.1.1 | WP_026677663.1 or WP_026678151.1 or WP_026678289.1 or WP_035351907.1 | -
ASPTA6: E L-alanine-alpha-keto acid aminotransferase | L-Alanine + Oxaloacetate ⇌ L-Aspartate + Pyruvate | cytosol | 2.6.1.12 | WP_026677067.1 | -
ASNS1: Asparagine synthase (glutamine-hydrolysing) | L-Aspartate + ATP + L-Glutamine + H2O → AMP + L-Asparagine + L-Glutamate + H+ + Diphosphate | cytosol | 6.3.5.4 | WP_026676152.1 or WP_026676692.1 or WP_026679013.1 | -
ASNN: L-asparaginase | L-Asparagine + H2O → L-Aspartate + Ammonium | cytosol | 3.5.1.38 | WP_026678296.1 | -
ASPO1: L-aspartate oxidase | L-Aspartate + H2O + O2 → Hydrogen peroxide + Ammonium + Oxaloacetate | cytosol | 1.4.3.2 | WP_035350003.1 | -
ASPT: L-aspartase | L-Aspartate → Fumarate + Ammonium | cytosol | 4.3.1.1 | WP_026676693.1 or WP_026678297.1 | -